A KEGG organism pathway
Organism: Vreelandella neptunia ATCC BAA-805 (Prokaryotes > Bacteria > other Gammaproteobacteria > Vreelandella)
The steps and any description are KEGG's general ones. This genome's genes are matched to them by orthology.

[Reactions]
- 3-[(3aS,4S,5R,7aS)-5-Hydroxy-7a-methyl-1-oxooctahydro-1H-inden-4-yl]-3-oxopropanoyl-CoA => Acetyl-CoA + (3aS,4S,5R,7aS)-5-Hydroxy-7a-methyl-1-oxooctahydro-1H-indene-4-carboxyl-CoA. 3-[(3aS,4S,5R,7aS)-5-Hydroxy-7a-methyl-1-oxooctahydro-1H-inden-4-yl]-3-oxopropanoyl-CoA + CoA <=> (3aS,4S,5R,7aS)-5-Hydroxy-7a-methyl-1-oxooctahydro-1H-indene-4-carboxyl-CoA + Acetyl-CoA (R13479, EC 2.3.1.16). Catalysed by acetyl-CoA acyltransferase: fadA (SR894_12315).
- 9-Carboxy-6-methyl-3,7-dioxononanoyl-CoA => Acetyl-CoA + 7-Carboxy-4-methyl-5-oxoheptanoyl-CoA. 9-Carboxy-6-methyl-3,7-dioxononanoyl-CoA + CoA <=> 7-Carboxy-4-methyl-5-oxoheptanoyl-CoA + Acetyl-CoA (R13483, EC 2.3.1.16). Catalysed by acetyl-CoA acyltransferase: fadA.
- 3,24-Dioxocholest-4-en-26-oyl-CoA => Propanoyl-CoA + 3-Oxochol-4-en-24-oyl-CoA. 3,24-Dioxocholest-4-en-26-oyl-CoA + CoA <=> 3-Oxochol-4-en-24-oyl-CoA + Propanoyl-CoA (R13467, EC 2.3.1.16). Catalysed by acetyl-CoA acyltransferase: fadA.
- 3,22-Dioxochol-4-en-24-oyl-CoA => Acetyl-CoA + 3-Oxopregnene-20-carboxyl-CoA. 3,22-Dioxochol-4-en-24-oyl-CoA + CoA <=> 3-Oxopregnene-20-carboxyl-CoA + Acetyl-CoA (R13471, EC 2.3.1.16). Catalysed by acetyl-CoA acyltransferase: fadA.

This pathway is Steroid degradation - Vreelandella neptunia ATCC BAA-805.
KEGG pathway hnp00984
Class: Metabolism > Xenobiotics biodegradation and metabolism
